VPS35: predicted functional interactions
Reactome functional interaction network. Organism: Homo sapiens.

- VPS35 has a predicted functional interaction (classifier score) with ANKFY1 (0.91), ATP6V1A (0.89), ATP6V1C1 (0.94), DCTN1 (0.91), DDX3Y (0.89), HDAC6 (0.89), HSP90B1 (0.88), KPNA6 (0.88), LRRK2 (0.92), NXF1 (0.89), RAB7A (0.97), SNX1 (0.98), SNX12 (0.92), SNX2 (0.99), SNX27 (0.89), SNX5 (0.92), SNX6 (0.96), TBC1D5 (0.96), TOLLIP (0.89), VPS25 (0.89), VPS26B (0.99), VPS36 (0.93), WASHC5 (0.89).